L-valine degradation in Catenaria anguillulae PL171

Class: Amino-acid degradation. Proteins placed by automatic annotation (unreviewed entries).

Member: 3-hydroxyisobutyrate dehydrogenase (EC 1.1.1.31). Genes: BCR44DRAFT_1399124 (A0A1Y2I5Y0)
  3-hydroxy-2-methylpropanoate + NAD(+) = 2-methyl-3-oxopropanoate + NADH + H(+) [RHEA:17681]
